Organism: Avicennia marina
Source: MapMan bin assignment (PLAZA 5.0)

Genes assigned to this bin (2):
- MSTRG.26639
- MSTRG.10364

MapMan bin: Coenzyme metabolism > iron-sulfur cluster assembly machinery > cytosolic CIA system > transfer phase > assembly factor (CIA1)
Identifier: 7.11.3.2.1
Parent bin: Coenzyme metabolism > iron-sulfur cluster assembly machinery > cytosolic CIA system > transfer phase
